Pavir.2NG407700 targets
Panicum virgatum, PlantRegMap

Genes with the motif in their promoter (850):
Pavir.6KG350000 Pavir.1NG111400 Pavir.2NG457800 Pavir.1NG539800 Pavir.7NG260300 Pavir.4NG339000 Pavir.2KG004300 Pavir.3KG437600 Pavir.J501400 Pavir.1NG296300 Pavir.7KG101300 Pavir.2NG566900 Pavir.2KG589300 Pavir.8KG003200 Pavir.5NG211000 Pavir.3NG308800 Pavir.9KG121900 Pavir.8NG008600 Pavir.7NG272700 Pavir.8KG191700 Pavir.8NG215400 Pavir.6NG142800 Pavir.9NG383500 Pavir.9NG212100 Pavir.5KG063500
Pavir.6NG257200 Pavir.9KG319400 Pavir.9NG400300 Pavir.9KG281000 Pavir.9KG636800 Pavir.5NG214000 Pavir.9KG496200 Pavir.6KG338500 Pavir.8NG331600 Pavir.1NG193400 Pavir.3KG537100 Pavir.2NG493100 Pavir.1NG281600 Pavir.4KG088900 Pavir.7KG088300 Pavir.2NG438600 Pavir.4NG041100 Pavir.9KG321900 Pavir.8NG238500 Pavir.2NG601200 Pavir.9KG449700 Pavir.6NG189600 Pavir.3NG051300 Pavir.3KG162100 Pavir.8NG049100
Pavir.8KG258200 Pavir.2KG518100 Pavir.7KG191700 Pavir.1KG269600 Pavir.8KG094500 Pavir.9KG508700 Pavir.9NG813100 Pavir.9NG233800 Pavir.9NG339000 Pavir.8NG354600 Pavir.1NG323400 Pavir.6KG200800 Pavir.2KG467300 Pavir.8NG216200 Pavir.7NG170900 Pavir.4NG300000 Pavir.9NG045200 Pavir.2NG163700 Pavir.6KG178300 Pavir.5NG368800 Pavir.9NG005600 Pavir.5KG659200 Pavir.2NG227400 Pavir.7KG188100 Pavir.J568200
Pavir.5NG091300 Pavir.2KG533800 Pavir.8NG327200 Pavir.4KG362400 Pavir.9NG497300 Pavir.8NG350400 Pavir.2NG089500 Pavir.1KG462200 Pavir.6KG354600 Pavir.5KG297400 Pavir.9KG464800 Pavir.5NG115500 Pavir.6KG023500 Pavir.9KG620600 Pavir.6NG349300 Pavir.1KG108800 Pavir.8KG221700 Pavir.9KG206900 Pavir.7KG260900 Pavir.4NG141800 Pavir.J513100 Pavir.J081500 Pavir.3KG282800 Pavir.9NG581200 Pavir.9KG008900
Pavir.9NG432600 Pavir.8NG333300 Pavir.6NG316800 Pavir.3KG151500 Pavir.5NG531200 Pavir.9NG523600 Pavir.9NG494900 Pavir.9NG652900 Pavir.3KG479900 Pavir.2KG195800 Pavir.9KG154100 Pavir.4KG223400 Pavir.1NG335300 Pavir.9NG109100 Pavir.7KG270000 Pavir.7KG019000 Pavir.7NG438500 Pavir.7NG055900 Pavir.7KG041500 Pavir.2KG243500 Pavir.5KG453000 Pavir.7NG431500 Pavir.1NG186700 Pavir.5KG285800 Pavir.7NG050600
Pavir.6KG042300 Pavir.9NG411500 Pavir.9NG534200 Pavir.3KG472800 Pavir.6NG302400 Pavir.2NG196100 Pavir.4NG342200 Pavir.J175300 Pavir.3NG007000 Pavir.1KG141900 Pavir.9KG192400 Pavir.1NG495500 Pavir.2KG011800 Pavir.9KG606900 Pavir.2NG596400 Pavir.1KG559300 Pavir.3KG102300 Pavir.6NG242900 Pavir.2NG002900 Pavir.3KG117600 Pavir.6NG241300 Pavir.8NG097500 Pavir.5NG031300 Pavir.3NG085500 Pavir.2NG142100
Pavir.6NG081500 Pavir.9KG302500 Pavir.8NG090100 Pavir.1KG543900 Pavir.9NG509200 Pavir.7NG253500 Pavir.7KG116200 Pavir.6NG310700 Pavir.8KG314700 Pavir.9NG374700 Pavir.3KG158700 Pavir.9NG279100 Pavir.3KG481600 Pavir.9KG336000 Pavir.8KG030200 Pavir.5KG481700 Pavir.8NG110100 Pavir.8NG199000 Pavir.4KG002100 Pavir.7NG043000 Pavir.7NG446100 Pavir.1NG459500 Pavir.6KG129900 Pavir.8KG234200 Pavir.5NG608100
Pavir.5KG220000 Pavir.9NG788500 Pavir.2NG151400 Pavir.5KG514900 Pavir.9NG703300 Pavir.7NG436100 Pavir.3NG172400 Pavir.3KG297300 Pavir.J168400 Pavir.7NG098100 Pavir.4NG276300 Pavir.9KG224500 Pavir.6NG349400 Pavir.8KG345800 Pavir.9NG059900 Pavir.2NG335200 Pavir.5KG685500 Pavir.2KG263900 Pavir.5KG097800 Pavir.3KG382200 Pavir.3NG061300 Pavir.2KG321700 Pavir.7KG234800 Pavir.9KG325800 Pavir.9NG776800
Pavir.2KG029100 Pavir.9NG559500 Pavir.9NG810000 Pavir.5NG499600 Pavir.1NG349800 Pavir.5KG744600 Pavir.7KG323600 Pavir.7NG265700 Pavir.1KG456200 Pavir.9NG138500 Pavir.5KG086300 Pavir.3NG208300 Pavir.5KG417500 Pavir.8NG295100 Pavir.3KG548700 Pavir.9NG601800 Pavir.3KG103300 Pavir.6KG147800 Pavir.9NG791100 Pavir.2NG316900 Pavir.1KG417400 Pavir.4NG010900 Pavir.1KG552700 Pavir.2KG038000 Pavir.7KG008800
Pavir.2NG056700 Pavir.3NG274100 Pavir.5KG001000 Pavir.2KG037900 Pavir.6NG248300 Pavir.J551700 Pavir.6NG170500 Pavir.3KG162800 Pavir.2KG021300 Pavir.4NG266300 Pavir.6NG167400 Pavir.6NG141500 Pavir.4KG345800 Pavir.9NG828100 Pavir.2NG482700 Pavir.3KG249300 Pavir.3KG012200 Pavir.7NG225800 Pavir.2KG210900 Pavir.4NG294500 Pavir.4KG171000 Pavir.7KG314600 Pavir.9NG298100 Pavir.5KG746900 Pavir.6KG213400
Pavir.2NG398100 Pavir.9NG383400 Pavir.5NG208700 Pavir.7KG216600 Pavir.7NG156300 Pavir.9NG517100 Pavir.J291100 Pavir.3KG058800 Pavir.8KG098900 Pavir.4KG324600 Pavir.9NG192400 Pavir.5KG287900 Pavir.1NG189200 Pavir.9NG459400 Pavir.9NG060000 Pavir.1KG052300 Pavir.2NG005000 Pavir.1KG075100 Pavir.8KG124600 Pavir.5KG651800 Pavir.7KG235400 Pavir.2NG621000 Pavir.3NG114400 Pavir.2KG560100 Pavir.9KG398500
Pavir.8KG022700 Pavir.7NG280600 Pavir.2NG600400 Pavir.8KG022200 Pavir.2KG449000 Pavir.1KG394400 Pavir.6KG315200 Pavir.2NG101200 Pavir.1KG019000 Pavir.5NG238500 Pavir.4KG268900 Pavir.5NG527500 Pavir.5NG521700 Pavir.6NG223300 Pavir.1NG396200 Pavir.6NG304600 Pavir.J526700 Pavir.6NG291100 Pavir.7NG279700 Pavir.9NG303500 Pavir.4NG232400 Pavir.6KG397500 Pavir.3KG511800 Pavir.9NG260200 Pavir.2KG535500
Pavir.2KG147700 Pavir.2NG198900 Pavir.9NG601500 Pavir.8NG124300 Pavir.8KG108200 Pavir.5KG614800 Pavir.8NG319700 Pavir.3KG013400 Pavir.5NG209700 Pavir.3NG311400 Pavir.1KG514700 Pavir.5NG349700 Pavir.1NG443600 Pavir.2NG018900 Pavir.1KG219600 Pavir.3KG070200 Pavir.9KG051100 Pavir.9KG480500 Pavir.5NG075100 Pavir.3NG023100 Pavir.9NG822200 Pavir.9NG817400 Pavir.8KG378500 Pavir.3NG264500 Pavir.1NG496200
Pavir.J664700 Pavir.2KG084600 Pavir.6KG152400 Pavir.3KG317600 Pavir.1NG198300 Pavir.9NG096400 Pavir.6NG218800 Pavir.6NG066400 Pavir.9NG787800 Pavir.3NG045000 Pavir.2KG085600 Pavir.8NG278700 Pavir.6KG167800 Pavir.2KG461700 Pavir.J412600 Pavir.J150100 Pavir.2KG500900 Pavir.5NG264500 Pavir.3KG391800 Pavir.6NG252900 Pavir.2NG331100 Pavir.6NG346300 Pavir.J098700 Pavir.7NG064500 Pavir.1NG008200
Pavir.3NG106100 Pavir.6KG262000 Pavir.1KG287600 Pavir.5NG412900 Pavir.5KG049100 Pavir.9NG036500 Pavir.9KG246200 Pavir.1NG155000 Pavir.4KG001700 Pavir.7KG209500 Pavir.9KG448100 Pavir.4KG042800 Pavir.7NG020800 Pavir.4KG038000 Pavir.8KG055400 Pavir.8NG069400 Pavir.1NG231100 Pavir.J693500 Pavir.9NG138700 Pavir.6KG336500 Pavir.J783100 Pavir.5KG574600 Pavir.1KG157800 Pavir.8NG050200 Pavir.8KG022900
Pavir.5KG233200 Pavir.9KG637400 Pavir.8KG031100 Pavir.5KG227600 Pavir.1KG243100 Pavir.J684600 Pavir.2NG398300 Pavir.7KG034700 Pavir.9KG057800 Pavir.8NG307500 Pavir.9KG555200 Pavir.3KG298100 Pavir.1NG481100 Pavir.8KG331500 Pavir.6NG018100 Pavir.9NG505400 Pavir.5KG679000 Pavir.8NG253500 Pavir.7KG247300 Pavir.5NG581200 Pavir.J058100 Pavir.1KG013100 Pavir.2KG206700 Pavir.4NG289400 Pavir.2KG521500
Pavir.6KG149900 Pavir.7KG002300 Pavir.8KG102200 Pavir.J348800 Pavir.3KG072100 Pavir.2KG039100 Pavir.2NG232700 Pavir.9KG185000 Pavir.5NG271400 Pavir.7KG247400 Pavir.2KG031700 Pavir.1NG022800 Pavir.9NG604500 Pavir.4KG038100 Pavir.8NG333400 Pavir.9NG294500 Pavir.8KG144700 Pavir.1KG363000 Pavir.9NG520600 Pavir.4KG335400 Pavir.7KG075700 Pavir.J157100 Pavir.9NG277400 Pavir.3KG210900 Pavir.9KG654300
Pavir.J345200 Pavir.5KG165000 Pavir.7KG124800 Pavir.1KG074300 Pavir.2KG315300 Pavir.1NG515800 Pavir.5KG455700 Pavir.3NG136400 Pavir.2KG300000 Pavir.7NG048700 Pavir.8KG399400 Pavir.2NG233400 Pavir.4KG193900 Pavir.1NG431100 Pavir.8KG000600 Pavir.8KG174900 Pavir.1NG142600 Pavir.2KG226700 Pavir.9KG299900 Pavir.2NG502600 Pavir.5NG521800 Pavir.4KG060900 Pavir.3NG104600 Pavir.7NG376900 Pavir.9KG607700
Pavir.9KG245100 Pavir.1KG108700 Pavir.1NG306800 Pavir.2NG069000 Pavir.1KG351600 Pavir.J494300 Pavir.7KG024800 Pavir.J636100 Pavir.J226800 Pavir.8NG032900 Pavir.3NG303300 Pavir.5NG434800 Pavir.9NG594300 Pavir.5NG262300 Pavir.2NG608200 Pavir.6NG209400 Pavir.2NG548600 Pavir.7NG016900 Pavir.2KG021200 Pavir.5NG152400 Pavir.5NG110500 Pavir.2KG563500 Pavir.5KG192600 Pavir.3KG293300 Pavir.8KG305600
Pavir.1NG483900 Pavir.6NG151700 Pavir.6KG230500 Pavir.1NG530800 Pavir.1KG275600 Pavir.9NG616000 Pavir.8KG330700 Pavir.5NG633300 Pavir.6KG134700 Pavir.J605500 Pavir.2NG638000 Pavir.2KG020100 Pavir.3KG179700 Pavir.4KG037400 Pavir.1KG392900 Pavir.3KG349600 Pavir.6NG349200 Pavir.9NG652600 Pavir.9NG452000 Pavir.J247800 Pavir.2NG099400 Pavir.5NG578100 Pavir.8KG066800 Pavir.7KG084500 Pavir.2KG311000
Pavir.9NG160000 Pavir.6KG047700 Pavir.9NG152400 Pavir.9NG637200 Pavir.1KG169600 Pavir.7NG248800 Pavir.5KG451600 Pavir.5NG523500 Pavir.9KG160700 Pavir.8KG393200 Pavir.5KG418500 Pavir.2NG032200 Pavir.9NG528200 Pavir.7KG351900 Pavir.6KG152600 Pavir.4NG033600 Pavir.2KG069800 Pavir.5NG617100 Pavir.6KG058000 Pavir.1NG454200 Pavir.1NG511400 Pavir.9NG802200 Pavir.8NG274800 Pavir.4NG147500 Pavir.8KG261200
Pavir.7KG161200 Pavir.9NG556400 Pavir.3NG174600 Pavir.5KG523800 Pavir.2KG396200 Pavir.7KG107700 Pavir.4KG154100 Pavir.1NG059200 Pavir.J754600 Pavir.2KG360500 Pavir.3KG458900 Pavir.8NG301000 Pavir.8NG195600 Pavir.2NG145700 Pavir.1KG317400 Pavir.5KG194600 Pavir.4KG182600 Pavir.4NG282200 Pavir.1KG003500 Pavir.3KG531700 Pavir.3NG312700 Pavir.9KG216000 Pavir.5NG485400 Pavir.5KG192000 Pavir.5NG464600
Pavir.4KG041600 Pavir.9KG215700 Pavir.7NG418400 Pavir.4NG298000 Pavir.5KG243500 Pavir.7KG077900 Pavir.9KG561900 Pavir.1KG104100 Pavir.7NG265600 Pavir.9NG572600 Pavir.7NG229400 Pavir.5NG437200 Pavir.4KG096200 Pavir.3NG311300 Pavir.8KG208900 Pavir.5KG373100 Pavir.J531800 Pavir.8NG104300 Pavir.J012400 Pavir.9KG013300 Pavir.8KG046800 Pavir.2KG231200 Pavir.3KG154600 Pavir.6KG145200 Pavir.7KG039400
Pavir.5KG304900 Pavir.4KG270600 Pavir.8KG287800 Pavir.5KG317900 Pavir.2KG374800 Pavir.5NG641500 Pavir.3KG516000 Pavir.4KG170600 Pavir.6KG180100 Pavir.2NG058100 Pavir.5KG548300 Pavir.8NG046500 Pavir.8NG339900 Pavir.1NG396500 Pavir.7KG372200 Pavir.7NG147700 Pavir.2NG142900 Pavir.7NG231300 Pavir.2NG613600 Pavir.5NG495800 Pavir.7NG172500 Pavir.1KG128000 Pavir.7NG099200 Pavir.9KG292200 Pavir.6NG295000
Pavir.7KG028400 Pavir.8KG142700 Pavir.9NG602600 Pavir.4NG047600 Pavir.4KG045100 Pavir.1KG190600 Pavir.5NG362300 Pavir.8NG061900 Pavir.2NG356700 Pavir.1KG121700 Pavir.3NG022500 Pavir.2KG225200 Pavir.8KG172000 Pavir.3KG042000 Pavir.5NG329600 Pavir.1NG409800 Pavir.6KG360400 Pavir.5NG556800 Pavir.2NG555300 Pavir.6NG207100 Pavir.6NG205000 Pavir.2KG595300 Pavir.9NG605100 Pavir.4NG334300 Pavir.2NG098100
Pavir.5KG490200 Pavir.5KG068400 Pavir.4KG070500 Pavir.4NG149800 Pavir.9NG472100 Pavir.6NG079300 Pavir.5KG286400 Pavir.6NG312500 Pavir.4KG269000 Pavir.2NG413300 Pavir.5KG611900 Pavir.4NG080500 Pavir.5NG568200 Pavir.8KG342500 Pavir.3NG003900 Pavir.9KG052600 Pavir.9NG035200 Pavir.1NG062400 Pavir.9KG563600 Pavir.1NG270600 Pavir.4KG149200 Pavir.5NG156800 Pavir.9NG418000 Pavir.9NG061000 Pavir.7NG067900
Pavir.J335700 Pavir.4KG261200 Pavir.J724800 Pavir.5KG329800 Pavir.4NG186500 Pavir.4KG088800 Pavir.6KG296900 Pavir.9KG250900 Pavir.2NG564000 Pavir.7NG128200 Pavir.5NG207900 Pavir.8KG312300 Pavir.2KG147800 Pavir.2KG469600 Pavir.2KG104700 Pavir.7NG345900 Pavir.3KG260300 Pavir.5NG347200 Pavir.9KG533500 Pavir.5NG019000 Pavir.4KG018200 Pavir.4NG057800 Pavir.3KG541300 Pavir.5NG012200 Pavir.1NG234100
Pavir.5NG418500 Pavir.9KG046100 Pavir.9NG429500 Pavir.9KG046200 Pavir.2KG485300 Pavir.4KG089500 Pavir.3KG019600 Pavir.5KG186900 Pavir.9KG206400 Pavir.7KG010900 Pavir.5KG646700 Pavir.7KG372300 Pavir.5NG060500 Pavir.5KG391400 Pavir.6KG302200 Pavir.5NG510400 Pavir.5NG550900 Pavir.J474500 Pavir.9KG370900 Pavir.5NG368600 Pavir.9KG123300 Pavir.4NG045100 Pavir.1NG323700 Pavir.3KG390500 Pavir.3KG005300
Pavir.8KG243600 Pavir.9NG287000 Pavir.2NG238200 Pavir.2KG155100 Pavir.1KG436900 Pavir.3KG338400 Pavir.6NG262500 Pavir.5KG570100 Pavir.9KG634000 Pavir.4NG291200 Pavir.9KG462000 Pavir.9KG585200 Pavir.7NG319500 Pavir.2KG449400 Pavir.7NG198900 Pavir.8NG183500 Pavir.6NG367800 Pavir.2NG388400 Pavir.4NG120700 Pavir.5NG368400 Pavir.8KG388800 Pavir.3KG394400 Pavir.6NG363900 Pavir.9KG036100 Pavir.4KG223800
Pavir.7KG191400 Pavir.6KG246900 Pavir.5KG524700 Pavir.5KG151100 Pavir.2KG461000 Pavir.9KG103100 Pavir.5KG029500 Pavir.9NG748900 Pavir.8NG302100 Pavir.8NG177400 Pavir.6KG214100 Pavir.9KG000300 Pavir.2KG557100 Pavir.9NG045100 Pavir.3KG208200 Pavir.5NG003100 Pavir.4KG181700 Pavir.2KG589400 Pavir.7NG238300 Pavir.2NG521400 Pavir.6NG153800 Pavir.2KG583400 Pavir.8KG146300 Pavir.4NG172100 Pavir.J719200
Pavir.8NG018600 Pavir.7NG351800 Pavir.4NG085400 Pavir.8NG109100 Pavir.1NG147400 Pavir.1KG537700 Pavir.J337600 Pavir.1NG055600 Pavir.3KG038700 Pavir.5KG038900 Pavir.8KG266200 Pavir.3KG310600 Pavir.3KG076200 Pavir.2KG452300 Pavir.7KG344300 Pavir.7NG152500 Pavir.6NG295100 Pavir.5NG405300 Pavir.9KG184900 Pavir.5NG467700 Pavir.1KG367300 Pavir.5KG489500 Pavir.5KG585500 Pavir.J521400 Pavir.8NG098600
Pavir.J221200 Pavir.3KG435600 Pavir.1NG016500 Pavir.1NG344800 Pavir.5KG578600 Pavir.3KG384500 Pavir.J177600 Pavir.5NG623200 Pavir.5NG532900 Pavir.7NG064800 Pavir.3KG282000 Pavir.J496500 Pavir.5NG229500 Pavir.J115200 Pavir.6KG323000 Pavir.3KG191000 Pavir.3KG143300 Pavir.1NG424100 Pavir.9KG111900 Pavir.5NG026400 Pavir.8NG236300 Pavir.5KG531900 Pavir.2KG079700 Pavir.3NG294800 Pavir.5NG443100
Pavir.9NG495600 Pavir.9NG461500 Pavir.8NG256200 Pavir.9NG008900 Pavir.1KG121400 Pavir.4KG357500 Pavir.3KG383100 Pavir.J390800 Pavir.J116700 Pavir.3KG070300 Pavir.8NG200300 Pavir.8KG075600 Pavir.7KG213300 Pavir.9NG021300 Pavir.9NG497200 Pavir.2KG019400 Pavir.1NG164700 Pavir.6KG277500 Pavir.9NG785400 Pavir.9NG035700 Pavir.6NG351600 Pavir.9NG316600 Pavir.3KG426000 Pavir.8KG206300 Pavir.1KG093500
Pavir.5KG006500 Pavir.9NG824600 Pavir.9NG006900 Pavir.9NG484600 Pavir.5KG028800 Pavir.9KG169300 Pavir.3KG394800 Pavir.9KG071200 Pavir.9KG119400 Pavir.8NG033600 Pavir.8NG185500 Pavir.1KG198900 Pavir.2KG142100 Pavir.3NG100800 Pavir.7NG150700 Pavir.7KG401700 Pavir.3KG534800 Pavir.7KG110000 Pavir.5KG681500 Pavir.6NG019600 Pavir.3KG143100 Pavir.2NG358000 Pavir.5KG241500 Pavir.7NG019600 Pavir.8KG365000
